A KEGG organism pathway
Organism: Erwinia sp. E602 (Prokaryotes > Bacteria > Enterobacteria > Erwinia)
Projected from a reference pathway through KEGG orthologs, so not all of it need apply to this organism.

Reactions:
UDP-glucose <=> UDP-glucuronate. UDP-glucose + H2O + 2 NAD+ <=> UDP-glucuronate + 2 NADH + 2 H+ (R00286, EC 1.1.1.22). Catalysed by UDPglucose 6-dehydrogenase: GKQ23_13325.
Xylitol <=> D-Xylulose. Xylitol + NAD+ <=> D-Xylulose + NADH + H+ (R01896, EC 1.1.1.9). Catalysed by D-xylulose reductase: GKQ23_06550.
D-Xylulose <=> D-Xylulose 5-phosphate. ATP + D-Xylulose <=> ADP + D-Xylulose 5-phosphate (R01639, EC 2.7.1.17). Catalysed by xylulokinase: xylB (GKQ23_06545), xylB (GKQ23_17975).
D-Glucose 1-phosphate => UDP-glucose. UTP + D-Glucose 1-phosphate <=> Diphosphate + UDP-glucose (R00289, EC 2.7.7.9). Catalysed by UTP--glucose-1-phosphate uridylyltransferase: galF (GKQ23_09065), galU (GKQ23_13330).
D-Mannonate <=> 2-Dehydro-3-deoxy-D-gluconate. D-Mannonate <=> 2-Dehydro-3-deoxy-D-gluconate + H2O (R05606, EC 4.2.1.8). Catalysed by mannonate dehydratase: GKQ23_02330.
3-Dehydro-L-gulonate <=> (4R,5S)-4,5,6-Trihydroxy-2,3-dioxohexanoate. 3-Dehydro-L-gulonate + NAD+ <=> (4R,5S)-4,5,6-Trihydroxy-2,3-dioxohexanoate + NADH + H+ (R02637, EC 1.1.1.130). Catalysed by 3-dehydro-L-gulonate 2-dehydrogenase: GKQ23_21565.
3-Dehydro-L-gulonate <=> (4R,5S)-4,5,6-Trihydroxy-2,3-dioxohexanoate. 3-Dehydro-L-gulonate + NADP+ <=> (4R,5S)-4,5,6-Trihydroxy-2,3-dioxohexanoate + NADPH + H+ (R02639, EC 1.1.1.130). Catalysed by 3-dehydro-L-gulonate 2-dehydrogenase: GKQ23_21565.
3-Dehydro-L-gulonate => 3-Dehydro-L-gulonate 6-phosphate. 3-Dehydro-L-gulonate + ATP <=> 3-Dehydro-L-gulonate 6-phosphate + ADP (R07127, EC 2.7.1.53). Catalysed by L-xylulokinase: GKQ23_21580.
3-Dehydro-L-gulonate 6-phosphate => L-Xylulose 5-phosphate. 3-Dehydro-L-gulonate 6-phosphate + H+ <=> L-Xylulose 5-phosphate + CO2 (R07125, EC 4.1.1.85). Catalysed by 3-dehydro-L-gulonate-6-phosphate decarboxylase: ulaD (GKQ23_21585).
L-Xylulose <=> L-Xylulose 5-phosphate. ATP + L-Xylulose <=> ADP + L-Xylulose 5-phosphate (R01901, EC 2.7.1.53). Catalysed by L-xylulokinase: GKQ23_21580.
L-Xylulose <=> L-Xylulose 1-phosphate. ATP + L-Xylulose <=> ADP + L-Xylulose 1-phosphate (R01902, EC 2.7.1.5). Catalysed by rhamnulokinase: rhaB (GKQ23_12325).
L-Xylulose 1-phosphate <=> Glycerone phosphate + Glycolaldehyde (R01785, EC 4.1.2.19). Catalysed by rhamnulose-1-phosphate aldolase: rhaD (GKQ23_12315).
D-Xylose <=> D-Xylulose (R01432, EC 5.3.1.5). Catalysed by xylose isomerase: GKQ23_14950, xylA (GKQ23_17970).
D-Xylulose <=> D-Lyxose (R01898, EC 5.3.1.15). Catalysed by D-lyxose ketol-isomerase: GKQ23_06555.
D-Ribulose 5-phosphate <=> D-Xylulose 5-phosphate (R01529, EC 5.1.3.1). Catalysed by ribulose-phosphate 3-epimerase: GKQ23_02880.
D-Ribulose <=> D-Ribulose 5-phosphate. ATP + D-Ribulose <=> ADP + D-Ribulose 5-phosphate (R01526, EC 2.7.1.16). Catalysed by L-ribulokinase: GKQ23_11515.
L-Arabinose <=> L-Ribulose (R01761, EC 5.3.1.4). Catalysed by L-arabinose isomerase: araA (GKQ23_11510).
L-Ribulose <=> L-Ribulose 5-phosphate. ATP + L-Ribulose <=> ADP + L-Ribulose 5-phosphate (R02439, EC 2.7.1.16). Catalysed by L-ribulokinase: GKQ23_11515.
L-Ribulose 5-phosphate <=> L-Xylulose 5-phosphate (R03244, EC 5.1.3.22). Catalysed by L-ribulose-5-phosphate 3-epimerase: GKQ23_21590.
L-Ribulose 5-phosphate <=> D-Xylulose 5-phosphate (R05850, EC 5.1.3.4). Catalysed by L-ribulose-5-phosphate 4-epimerase: araD (GKQ23_12755), araD (GKQ23_21595).

The pathway described above: Pentose and glucuronate interconversions - Erwinia sp. E602
KEGG pathway erwe00040
Class: Metabolism > Carbohydrate metabolism
